Organism: Niastella vici. Proteins placed by automatic annotation (unreviewed entries).

Sub-pathway: menaquinol from 1,4-dihydroxy-2-naphthoate
Step 2 of 2: demethylmenaquinone methyltransferase (EC 2.1.1.163). Genes: menG (A3860_18410, A0A1V9G2F0)
  a 2-demethylmenaquinol + S-adenosyl-L-methionine = a menaquinol + S-adenosyl-L-homocysteine + H(+) [RHEA:42640]

Not placed at a step:
Member: futalosine hydrolase (EC 3.2.2.26). Genes: mqnB (A3860_29535, A0A1V9FV30)
  futalosine + H2O = dehypoxanthine futalosine + hypoxanthine [RHEA:25904]
Member: aminodeoxyfutalosine synthase (EC 2.5.1.120). Genes: mqnE (A3860_37595, A0A1V9FMI5)
  3-[(1-carboxyvinyl)-oxy]benzoate + S-adenosyl-L-methionine + H2O = 6-amino-6-deoxyfutalosine + hydrogencarbonate + L-methionine + H(+) [RHEA:33075]
Member: 5,8-dihydroxy-2-naphthoate synthase (EC 4.1.99.29). Genes: mqnD (A3860_29530, A0A1V9FUR6)
  cyclic dehypoxanthinylfutalosinate = 1,4-dihydroxy-6-naphthoate + dihydroxyacetone [RHEA:33087]
Member: chorismate dehydratase (EC 4.2.1.151). Genes: mqnA (A3860_35575, A0A1V9FNN2)
  chorismate = 3-[(1-carboxyvinyl)-oxy]benzoate + H2O [RHEA:40051]

Pathway: menaquinone biosynthesis (quinol/quinone metabolism) in Niastella vici.
